Peroxisomal fatty acid beta-oxidation in Botrytis hyacinthi

Class: Lipid metabolism. Proteins placed by automatic annotation (unreviewed entries).

Member: acyl-CoA oxidase (EC 1.3.3.6). Genes: BHYA_0145g00220 (A0A4Z1GK58)
  a 2,3-saturated acyl-CoA + O2 = a (2E)-enoyl-CoA + H2O2 [RHEA:38959]
